Pathway: IgSF CAM signaling - Liolophura japonica (common chiton)
KEGG pathway ljp04517
Organism: Liolophura japonica (common chiton) (Eukaryotes > Animals > other Protostomes > Mollusks)
Derived from the reference map by orthology, which does not show that the pathway is active here.
Only part of this genome's gene assignments is listed here.

## Interactions and regulation (reference wiring, genes placed by orthology)
* 135471188 [PTK2] activates 135471825 [FYN]/135470038 [SRC].
* 135471825 [FYN]/135470038 [SRC] activates 135469730 [RHOA].
* 135481001 [NTN1] binds 135482066 [UNC5].
* 135482066 [UNC5] activates 135474713 [PTPN11].
* 135470038 [SRC] activates 135482066 [UNC5] by phosphorylation.
* 135471188 [PTK2] activates 135482066 [UNC5] by phosphorylation.
* 135469914 [PAK1] activates 135468202 [CDC42] group (135468202 [CDC42], 135468231 [CDC42], 135468820 [CDC42], 135469035 [CDC42], 135469189 [CDC42], 135469245 [CDC42], 135474705 [CDC42]) and 135461677 [RAC1]/135479025 [RAC1].
* 135475240 [PLCG1] activates D-myo-Inositol 1,4,5-trisphosphate.
* 135477833 [AF6] activates 135471891 [RAP1A].
* 135461469 [RAPGEF2] activates 135471891 [RAP1A].
* 135481082 [ABL1] inhibits 135464978 [CTNNB1] by phosphorylation.
* 135470985 [AIP3] activates 135471891 [RAP1A].
* 135468460 [AKT] inhibits 135480639 [GSK3B] by phosphorylation.
* 135480639 [GSK3B] inhibits 135464978 [CTNNB1] by phosphorylation.
* 135469914 [PAK1] activates 135462221 [ACTB_G1] group (135462221 [ACTB_G1], 135471900 [ACTB_G1], 135471924 [ACTB_G1], 135475090 [ACTB_G1], 135475091 [ACTB_G1], 135475978 [ACTB_G1], 135481100 [ACTB_G1]).
* 135468202 [CDC42] group activates 135462165 [BAIAP2].
* 135462165 [BAIAP2] indirectly activates 135462221 [ACTB_G1] group.
* 135476110 [PXN] inhibits 135469337 [ARF6].
* 135469337 [ARF6] activates 135461677 [RAC1]/135479025 [RAC1].
* 135471941 [PTPRF] binds 135471941 [PTPRF].
* 135471941 [PTPRF] activates 135468227 [PPFIA] and 135481723 [CASKIN].
* 135468227 [PPFIA] activates 135463839 [RIMS1] and 135470171 [GRIP].
* 135462001 [NPHS1] binds 135462001 [NPHS1] and 135481251 [KIRREL].
* 135481251 [KIRREL] activates the complex of 135475308 [PARD6] + 135475332 [PRKCI].
* 135462001 [NPHS1] activates the complex of 135475308 [PARD6] + 135475332 [PRKCI].
* 135481251 [KIRREL] binds 135462001 [NPHS1] and 135481251 [KIRREL].
* 135470985 [AIP3] activates 135462221 [ACTB_G1] group.
* 135480432 [ARPC5] group (135480432 [ARPC5], 135470239 [ARPC4], 135476254 [ARPC3], 135470260 [ARPC1A_B], 135464973 [ACTR3], 135466539 [ACTR2], 135477399 [ARPC2]) activates 135462221 [ACTB_G1] group.
* 135469730 [RHOA]/135461677 [RAC1]/135479025 [RAC1] indirectly activates 135471188 [PTK2], 135476110 [PXN] and 135468485 [MYLK].
* 135469730 [RHOA]/135461677 [RAC1]/135479025 [RAC1] activates 135481981 [RDX] and 135468638 [ACTN1_4].
* 135468638 [ACTN1_4] binds 135462221 [ACTB_G1] group.
* 135481981 [RDX] binds 135462221 [ACTB_G1] group.
* 135461690 [PRKCA] indirectly activates 135469746 [P38], 135466734 [JNK] and 135464236 [ERK]/135476623 [ERK].
* 135477833 [AF6] activates 135470666 [SSX2IP], 135468638 [ACTN1_4], 135469064 [VCL] and 135468202 [CDC42] group.
* 135470666 [SSX2IP] activates 135462221 [ACTB_G1] group.
* 135468638 [ACTN1_4] activates 135462221 [ACTB_G1] group.
* 135468202 [CDC42] group indirectly activates 135473773 [IQGAP1].
* 135471891 [RAP1A] indirectly activates 135473773 [IQGAP1].
* 135469064 [VCL] activates 135462221 [ACTB_G1] group.
* 135464552 [MPP6] indirectly activates 135462221 [ACTB_G1] group.
* 135471825 [FYN] activates 135475240 [PLCG1] by phosphorylation.
* 135475240 [PLCG1] indirectly activates Calcium cation.
* 135475240 [PLCG1] indirectly activates 135464236 [ERK]/135476623 [ERK].
* 135471234 [GRB2] indirectly activates 135470408 [PIK3R1_2_3]/135474665 [PIK3CA_B_D].
* 135470408 [PIK3R1_2_3]/135474665 [PIK3CA_B_D] indirectly activates 135468460 [AKT].
* 135480265 [VAV] indirectly activates 135475240 [PLCG1].
* 135470408 [PIK3R1_2_3]/135474665 [PIK3CA_B_D] indirectly activates 135466717 [PDPK1].
* 135466717 [PDPK1] indirectly activates 135468460 [AKT].

## Genes
* 135468485: myosin-light-chain kinase [K00907; EC 2.7.11.18]
* 135474665: phosphatidylinositol 4,5-bisphosphate 3-kinase catalytic subunit delta isoform-like [K00922; EC 2.7.1.153]
* 135475240: phosphatidylinositol phospholipase C, gamma-1 [K01116; EC 3.1.4.11]
* 135464978: catenin beta 1 [K02105]
* 135470408: phosphoinositide-3-kinase regulatory subunit alpha/beta/delta [K02649]
* 135461690: classical protein kinase C alpha type [K02677; EC 2.7.11.13]
* 135480639: glycogen synthase kinase 3 beta [K03083; EC 2.7.11.26]
* 135472690: Ras GTPase-activating protein 1 [K04352]
* 135471891: Ras-related protein Rap-1A [K04353]
* 135471234: growth factor receptor-bound protein 2 [K04364]
* 135473793: mitogen-activated protein kinase kinase 1 [K04368; EC 2.7.12.2]
* 135464236: mitogen-activated protein kinase 1-like [K04371; EC 2.7.11.24]
* 135476623: mitogen-activated protein kinase 1-like [K04371; EC 2.7.11.24]
* 135461677: ras-related C3 botulinum toxin substrate 1 [K04392]
* 135479025: ras-related C3 botulinum toxin substrate 2-like [K04392]
* 135468202: cdc42 homolog [K04393]
* 135468231: uncharacterized protein LOC135468231 [K04393]
* 135468820: uncharacterized protein LOC135468820 [K04393]
* 135469035: cdc42 homolog [K04393]
* 135469189: cdc42 homolog [K04393]
* 135469245: cdc42 homolog [K04393]
* 135474705: cdc42 homolog [K04393]
* 135469914: p21-activated kinase 1 [K04409; EC 2.7.11.1]
* 135466734: mitogen-activated protein kinase 8/9/10 (c-Jun N-terminal kinase) [K04440; EC 2.7.11.24]
* 135469746: p38 MAP kinase [K04441; EC 2.7.11.24]
* 135468460: RAC serine/threonine-protein kinase [K04456; EC 2.7.11.1]
* 135469730: ras-like GTP-binding protein RHO [K04513]
* 135462082: amyloid-beta precursor-like protein [K04520]
* 135468466: potassium voltage-gated channel Shaker-related subfamily A member 1 [K04874]
* 135477179: potassium voltage-gated channel subfamily C member 4-like [K04875]
* 135471740: potassium voltage-gated channel Shaker-related subfamily A member 6 [K04879]
* 135473295: neurotrophic tyrosine kinase, receptor type 3 [K05101; EC 2.7.10.1]
* 135462165: BAI1-associated protein 2 [K05627]
* 135470985: atrophin-1 interacting protein 3 (BAI1-associated protein 1) [K05631]
* 135462221: actin, cytoplasmic type 5-like [K05692]
* 135471900: actin-like [K05692]
* 135471924: actin, cytoplasmic 1-like [K05692]
* 135475090: actin, non-muscle 6.2 [K05692]
* 135475091: actin, non-muscle 6.2-like [K05692]
* 135475978: actin, cytoplasmic [K05692]
* 135481100: actin, adductor muscle [K05692]
* 135471941: receptor-type tyrosine-protein phosphatase F [K05695; EC 3.1.3.48]
* 135468638: alpha-actinin-like [K05699]
* 135469064: vinculin-like isoform X1 [K05700]
* 135477833: afadin [K05702]
* 135471825: tyrosine-protein kinase Fyn [K05703; EC 2.7.10.2]
* 135470038: tyrosine-protein kinase Src [K05704; EC 2.7.10.2]
* 135461324: integrin beta-1-like isoform X1 [K05719]
* 135477850: integrin beta-1-like [K05719]
* 135477851: integrin beta-PS-like [K05719]
* 135477852: integrin beta-PS-like [K05719]
* 135482074: integrin beta-1-like [K05719]
* 135471188: focal adhesion kinase 1 [K05725; EC 2.7.10.2]
* 135472383: tyrosine-protein kinase CSK-like isoform X1 [K05728; EC 2.7.10.4]
* 135480265: guanine nucleotide exchange factor VAV [K05730]
* 135480432: actin related protein 2/3 complex, subunit 5 [K05754]
* 135470239: actin related protein 2/3 complex, subunit 4 [K05755]
* 135476254: actin related protein 2/3 complex, subunit 3 [K05756]
* 135470260: actin related protein 2/3 complex, subunit 1A/1B [K05757]
* 135477399: actin related protein 2/3 complex, subunit 2 [K05758]
* 135476110: paxillin [K05760]
* 135481981: radixin-like [K05762]
* 135475332: atypical protein kinase C iota type [K06069; EC 2.7.11.13]
* 135470666: synovial sarcoma, X breakpoint 2 interacting protein [K06085]
* 135475308: partitioning defective protein 6 [K06093]
* 135470011: multiple PDZ domain protein [K06095]
* 135480608: spectrin alpha, non-erythrocytic (fodrin) [K06114]
* 135466717: 3-phosphoinositide dependent protein kinase-1 [K06276; EC 2.7.11.1]
* 135469968: integrin alpha-4-like [K06483]
* 135470016: integrin alpha-9-like [K06483]
* 135462145: neural cell adhesion molecule [K06491]
* 135481082: abelson tyrosine-protein kinase 1 [K06619; EC 2.7.10.2]
* 135461920: roundabout, axon guidance receptor 3 [K06755]
* 135468978: slit 2 [K06839]
* 135481001: netrin 1 [K06843]
* 135474713: tyrosine-protein phosphatase non-receptor type 11 [K07293; EC 3.1.3.48]
* 135461821: tubulin alpha-1A chain-like [K07374]
* 135462036: tubulin alpha-1 chain-like [K07374]
* 135466159: tubulin alpha-1B chain-like [K07374]
* 135466533: tubulin alpha-1A chain-like [K07374]
* 135466727: tubulin alpha-1A chain-like [K07374]
* 135466735: tubulin alpha-1A chain-like [K07374]
* 135466797: tubulin alpha-1A chain-like [K07374]
* 135466820: tubulin alpha-1A chain-like [K07374]
* 135466829: tubulin alpha-1A chain-like [K07374]
* 135467733: tubulin alpha-1A chain-like [K07374]
* 135467764: tubulin alpha-1A chain-like [K07374]
* 135467956: tubulin alpha-1 chain-like [K07374]
* 135469146: tubulin alpha-1A chain-like [K07374]
* 135469147: tubulin alpha-1A chain-like [K07374]
* 135469225: tubulin alpha-1A chain-like [K07374]
* 135469293: tubulin alpha-1A chain-like [K07374]
* 135469294: tubulin alpha-1A chain-like [K07374]
* 135469295: tubulin alpha-1A chain-like [K07374]
* 135469296: tubulin alpha-1A chain-like [K07374]
* 135469403: tubulin alpha-1A chain-like [K07374]
* 135470482: tubulin alpha-1D chain-like [K07374]
* 135470525: tubulin alpha-1A chain-like [K07374]
* 135471213: tubulin alpha-8 chain-like isoform X1 [K07374]
* 135476678: tubulin alpha-1A chain-like [K07374]
* 135476831: tubulin alpha-1A chain-like [K07374]
* 135477402: tubulin alpha-1 chain-like [K07374]
* 135477491: tubulin alpha-1A chain [K07374]
* 135477515: tubulin alpha-1D chain [K07374]
* 135477539: tubulin alpha-1A chain-like [K07374]
* 135477859: tubulin alpha-1D chain-like [K07374]
* 135478020: tubulin alpha-1A chain-like [K07374]
* 135480180: tubulin alpha chain, testis-specific-like [K07374]
* 135482388: tubulin alpha-1B chain-like [K07374]
* 135461846: tubulin beta-4B chain-like [K07375]
* 135465391: tubulin beta-4B chain-like [K07375]
* 135465566: tubulin beta chain [K07375]
* 135465588: tubulin beta chain-like [K07375]
* 135465713: tubulin beta-4B chain-like [K07375]
* 135466064: tubulin beta chain-like [K07375]
* 135469742: tubulin beta chain-like [K07375]
* 135471477: tubulin beta chain isoform X1 [K07375]
* 135471587: tubulin beta-4B chain-like [K07375]
* 135471935: tubulin beta-2B chain-like [K07375]
* 135471936: tubulin beta chain-like [K07375]
* 135472110: tubulin beta-4B chain-like [K07375]
* 135472148: tubulin beta chain-like [K07375]
* 135472153: tubulin beta chain-like [K07375]
* 135472186: tubulin beta chain-like [K07375]
* 135472296: tubulin beta chain-like [K07375]
* 135472337: tubulin beta-4B chain-like [K07375]
* 135472678: tubulin beta chain-like [K07375]
* 135472748: tubulin beta-4B chain-like [K07375]
* 135472749: tubulin beta chain-like [K07375]
* 135472904: tubulin beta chain-like [K07375]
* 135472905: tubulin beta chain-like [K07375]
* 135473889: tubulin beta chain-like [K07375]
* 135473900: tubulin beta chain-like [K07375]
* 135473935: tubulin beta chain-like [K07375]
* 135474008: tubulin beta chain-like [K07375]
* 135474044: tubulin beta-4B chain-like [K07375]
* 135474048: tubulin beta chain-like [K07375]
* 135479895: tubulin beta chain-like [K07375]
* 135477921: acetylcholinesterase-like [K07378]
* 135479384: neuroligin-4, X-linked-like [K07378]
* 135482066: netrin receptor unc-5 [K07521]
* 135469337: ADP-ribosylation factor 6 [K07941]
* 135461469: Rap guanine nucleotide exchange factor 2 [K08018]
* 135471463: myosin-10-like [K10352]
* 135481990: myosin-2 essential light chain-like [K12751]
* 135463545: myosin regulatory light chain 12B-like [K12757]
* 135463555: myosin regulatory light chain-like isoform X1 [K12757]
* 135463557: myosin regulatory light chain-like [K12757]
* 135466469: myosin regulatory light chain, smooth muscle-like isoform X1 [K12757]
* 135469932: myosin regulatory light chain 2, smooth muscle minor isoform-like [K12757]
* 135463839: regulating synaptic membrane exocytosis protein 1 [K15291]
* 135473425: gliomedin [K16364]
* 135473773: LOW QUALITY PROTEIN: ras GTPase-activating-like protein IQGAP1 [K16848]
* 135466539: actin-related protein 2-A [K17260]
* 135464973: LOW QUALITY PROTEIN: actin-related protein 3-like [K18584]
* 135465907: metastasis suppressor protein 1 [K20128]
* 135470171: glutamate receptor-interacting protein [K20251]
* 135481723: CASK-interacting protein [K21952]
* 135462001: nephrin [K24496]
* 135481251: Kirrel/Neph family protein [K25874]
* 135468227: liprin-alpha [K26226]
* 135464552: MAGUK p55 subfamily member 6 [K28619]
